Organism: Corynebacterium urealyticum DSM 7109. Proteins placed by automatic annotation (unreviewed entries).

Sub-pathway: L-homocysteine from S-adenosyl-L-homocysteine
Step 1 of 1: adenosylhomocysteinase (EC 3.13.2.1). Genes: ahcY (cu0478, B1VF99)
  S-adenosyl-L-homocysteine + H2O = L-homocysteine + adenosine [RHEA:21708]

Pathway: L-homocysteine biosynthesis (amino-acid biosynthesis) in Corynebacterium urealyticum DSM 7109.
